XMP biosynthesis via de novo pathway in Dyadobacter koreensis

Class: Purine metabolism. Proteins placed by automatic annotation (unreviewed entries).

Sub-pathway: XMP from IMP
Step 1 of 1: IMP dehydrogenase (EC 1.1.1.205). Genes: guaB (SAMN04487995_5703, A0A1H7AFU4)
  IMP + NAD(+) + H2O = XMP + NADH + H(+) [RHEA:11708]
